Urate degradation in Saimiri boliviensis boliviensis

Class: Purine metabolism. Proteins placed by automatic annotation (unreviewed entries).

Sub-pathway: (S)-allantoin from urate
Step 1 of 3: factor independent urate hydroxylase (EC 1.7.3.3). Genes: ENSSBOG00000023319.1 (A0A2K6T0H5)
  urate + O2 + H2O = 5-hydroxyisourate + H2O2 [RHEA:21368]
Step 3 of 3: 2-oxo-4-hydroxy-4-carboxy-5-ureidoimidazoline decarboxylase (EC 4.1.1.97). Genes: ENSSBOG00000027743.1 (A0A2K6TS65)
  5-hydroxy-2-oxo-4-ureido-2,5-dihydro-1H-imidazole-5-carboxylate + H(+) = (S)-allantoin + CO2 [RHEA:26301]
